Upstream protein: Dyrk2
Organism: Mus musculus (translated from human by orthology)
Modification: phosphorylation
Evidence: text mining, prediction, high-throughput screens or automatic expansion of pathway diagrams; not curated as such by hand; the effect may be indirect
Protein name: Dual specificity tyrosine-phosphorylation-regulated kinase 2

Proteins and sites reported downstream:
1. Camkk1: Ser97 [PhosphoNetworks]; Thr108 [PhosphoNetworks]
2. Cbl: Ser667 [PhosphoNetworks]; Tyr672 [PhosphoNetworks]
3. Cdk6: Ser155 [PhosphoNetworks]
4. Csdc2: Ser19 [PhosphoNetworks]
5. Dnm1l: Ser616 [Sparser]; Ser622 [Sparser]
6. Gys1: Ser641 [Sparser; PMID 29541418]
7. Hipk2: Ser46 [REACH; PMID 23555634]
8. Hirip3: Ser152 [PhosphoNetworks]
9. Hsf1: Thr365 [PhosphoNetworks]
10. Larp6: Ser455 [PhosphoNetworks]
11. Myc: Ser62 [Sparser; PMID 33067577]
12. Ndel1: Ser332 [REACH, Sparser; PMID 31815665]
13. Nrbp1: Ser422 [PhosphoNetworks]; Thr433 [PhosphoNetworks]
14. Ppp1r8: Ser199 [PhosphoNetworks]
15. Sirt1: Thr522 [REACH, Sparser; PMID 28549174, 29578371]
16. Snai1: Ser107 [REACH; PMID 23791882]
17. Zfp36: Ser80 [PhosphoNetworks]; Thr84 [PhosphoNetworks]; Ser220 [PhosphoNetworks]